MapMan bin: Chromatin organisation > nucleosome remodeling > other chromatin remodeling activities > Rad54-like group > chromatin remodeling factor (RAD54)
Species: Phyllostachys edulis
Database: MapMan bin assignment (PLAZA 5.0)
Identifier: 12.4.8.1.1
Parent bin: Chromatin organisation > nucleosome remodeling > other chromatin remodeling activities > Rad54-like group

Genes assigned to this bin (1):
- PH02Gene02541
